Protoheme biosynthesis in Qipengyuania vulgaris

Class: Porphyrin-containing compound metabolism. Proteins placed by automatic annotation (unreviewed entries).

Sub-pathway: protoheme from protoporphyrin-IX
Step 1 of 1: protoporphyrin ferrochelatase (EC 4.98.1.1); coproporphyrin ferrochelatase (EC 4.99.1.9). Genes: hemH (GRI69_10660, A0A844XSZ6)
  heme b + 2 H(+) = protoporphyrin IX + Fe(2+) [RHEA:22584]
  Fe-coproporphyrin III + 2 H(+) = coproporphyrin III + Fe(2+) [RHEA:49572]
